MapMan bin: Carbohydrate metabolism > sorbitol metabolism
Species: Calamus simplicifolius
Database: MapMan bin assignment (PLAZA 5.0)
Identifier: 3.5
Parent bin: Carbohydrate metabolism
Child terms with annotated genes: Carbohydrate metabolism > sorbitol metabolism > aldose 6-phosphate reductase (2); Carbohydrate metabolism > sorbitol metabolism > sorbitol dehydrogenase (2)

Carbohydrate metabolism > sorbitol metabolism > aldose 6-phosphate reductase (2):
CALSI_Maker00006645, CALSI_Maker00006644

Carbohydrate metabolism > sorbitol metabolism > sorbitol dehydrogenase (2):
CALSI_Maker00011092, CALSI_Maker00048243
